RNA biosynthesis > organelle machinery > RNA polymerase activities > plastid-encoded RNA polymerase (PEP) complex > regulatory co-factor components > FSD2-interacting component PRDA1
Malus domestica, MapMan bin assignment (PLAZA 5.0)

Identifier: 15.6.1.2.3.10
Parent bin: RNA biosynthesis > organelle machinery > RNA polymerase activities > plastid-encoded RNA polymerase (PEP) complex > regulatory co-factor components

Genes assigned to this bin (1):
- MD10G1151900
